Organism: Paenalicyclobacillus ferrooxydans. Proteins placed by automatic annotation (unreviewed entries).

Sub-pathway: L-tryptophan from chorismate
Step 2 of 5: anthranilate phosphoribosyltransferase (EC 2.4.2.18). Genes: trpD (AN477_05165, A0A0P9D646)
  N-(5-phospho-beta-D-ribosyl)anthranilate + diphosphate = 5-phospho-alpha-D-ribose 1-diphosphate + anthranilate [RHEA:11768]
Step 3 of 5: phosphoribosylanthranilate isomerase (EC 5.3.1.24). Genes: trpF (AN477_05155, A0A0P9CPW4)
  N-(5-phospho-beta-D-ribosyl)anthranilate = 1-(2-carboxyphenylamino)-1-deoxy-D-ribulose 5-phosphate [RHEA:21540]
Step 4 of 5: indole-3-glycerol-phosphate synthase (EC 4.1.1.48). Genes: trpC (AN477_05160, A0A0P9CGK4)
  1-(2-carboxyphenylamino)-1-deoxy-D-ribulose 5-phosphate + H(+) = (1S,2R)-1-C-(indol-3-yl)glycerol 3-phosphate + CO2 + H2O [RHEA:23476]
Step 5 of 5: tryptophan synthase (EC 4.2.1.20). Genes: trpA (AN477_05145, A0A0P9CH83), trpB (AN477_05150, A0A0P9F0L9)
  (1S,2R)-1-C-(indol-3-yl)glycerol 3-phosphate + L-serine = D-glyceraldehyde 3-phosphate + L-tryptophan + H2O [RHEA:10532]

Pathway: L-tryptophan biosynthesis (amino-acid biosynthesis) in Paenalicyclobacillus ferrooxydans.
